L-serine biosynthesis in Gaiella occulta

Class: Amino-acid biosynthesis. Proteins placed by automatic annotation (unreviewed entries).

Sub-pathway: L-serine from 3-phospho-D-glycerate
Step 1 of 3: phosphoglycerate dehydrogenase (EC 1.1.1.95); 2-oxoglutarate reductase (EC 1.1.1.399). Genes: Gocc_1096 (A0A7M2YZK3)
  (2R)-3-phosphoglycerate + NAD(+) = 3-phosphooxypyruvate + NADH + H(+) [RHEA:12641]
  (R)-2-hydroxyglutarate + NAD(+) = 2-oxoglutarate + NADH + H(+) [RHEA:49612]
